Pathway: Valine, leucine and isoleucine degradation - Actinomyces weissii
KEGG pathway awe00280
Organism: Actinomyces weissii (Prokaryotes > Bacteria > Actinomycetota > Actinomyces)
Genes are placed on KEGG's reference pathway by orthology. The organism may not use every step.
Class: Metabolism > Amino acid metabolism

[Reactions]
L-Leucine <=> 4-Methyl-2-oxopentanoate. L-Leucine + 2-Oxoglutarate <=> 4-Methyl-2-oxopentanoate + L-Glutamate (R01090, EC 2.6.1.42). Catalysed by branched-chain amino acid aminotransferase: JG540_03435.
Enzyme N6-(dihydrolipoyl)lysine => Enzyme N6-(lipoyl)lysine. Enzyme N6-(dihydrolipoyl)lysine + NAD+ <=> Enzyme N6-(lipoyl)lysine + NADH + H+ (R07618, EC 1.8.1.4). Catalysed by dihydrolipoyl dehydrogenase: lpdA (JG540_04740).
Propanoyl-CoA => (S)-Methylmalonyl-CoA. ATP + Propanoyl-CoA + HCO3- <=> ADP + Orthophosphate + (S)-Methylmalonyl-CoA (R01859, EC 6.4.1.3). Catalysed by propionyl-CoA carboxylase beta subunit: JG540_05160; acetyl-CoA/propionyl-CoA/long-chain acyl-CoA carboxylase, biotin carboxylase, biotin carboxyl carrier protein: JG540_05155.
L-Valine <=> 3-Methyl-2-oxobutanoic acid. L-Valine + 2-Oxoglutarate <=> 3-Methyl-2-oxobutanoic acid + L-Glutamate (R01214, EC 2.6.1.42). Catalysed by branched-chain amino acid aminotransferase: JG540_03435.
2-Methyl-3-oxopropanoate => Propanoyl-CoA. 2-Methyl-3-oxopropanoate + CoA + NAD+ <=> Propanoyl-CoA + CO2 + NADH + H+ (R00922, EC 1.2.1.27). Catalysed by malonate-semialdehyde dehydrogenase (acetylating) / methylmalonate-semialdehyde dehydrogenase: JG540_02775.
L-Isoleucine <=> (S)-3-Methyl-2-oxopentanoic acid. L-Isoleucine + 2-Oxoglutarate <=> (S)-3-Methyl-2-oxopentanoic acid + L-Glutamate (R02199, EC 2.6.1.42). Catalysed by branched-chain amino acid aminotransferase: JG540_03435.
